Peptide metabolism in Geobacillus vulcani PSS1
Subsystem of AGORA2 Geobacillus vulcani PSS1, a genome-scale metabolic model of Geobacillus vulcani PSS1, version 2.01. It holds 18 reactions and 4 genes.
Reactions are grouped by the subsystem they have in other AGORA2 strains.

1. Hydrolysis of L-alanyl-L-aspartate (ALAASP1c), EC 3.4.11.23
   L-alanyl-L-aspartate + H2O ⇌ L-alanine + L-aspartate  (cytoplasm)
   Genes: g.241237.CDS.457 or g.241237.CDS.2152 or g.241237.CDS.1262 or g.241237.CDS.2546

2. Hydrolysis of L-alanyl-L-glutamine (ALAGLN1c), EC 3.4.11.23
   L-alanyl-L-glutamine + H2O ⇌ L-alanine + L-glutamine  (cytoplasm)
   Genes: g.241237.CDS.2152 or g.241237.CDS.457 or g.241237.CDS.1262 or g.241237.CDS.2546

3. Hydrolysis of L-alanyl-L-glutamate (ALAGLU1c), EC 3.4.11.23
   L-alanyl-L-glutamate + H2O ⇌ L-alanine + L-glutamate  (cytoplasm)
   Genes: g.241237.CDS.457 or g.241237.CDS.2152 or g.241237.CDS.1262 or g.241237.CDS.2546

4. Hydrolysis of L-alanylglycine (ALAGLY1c), EC 3.4.11.23
   L-alanylglycine + H2O ⇌ L-alanine + Glycine  (cytoplasm)
   Genes: g.241237.CDS.2152 or g.241237.CDS.457 or g.241237.CDS.1262 or g.241237.CDS.2546

5. Hydrolysis of L-alanyl-L-histidine (ALAHIS1c), EC 3.4.11.23
   L-alanyl-L-histidine + H2O ⇌ L-alanine + L-histidine  (cytoplasm)
   Genes: g.241237.CDS.2152 or g.241237.CDS.457 or g.241237.CDS.1262 or g.241237.CDS.2546

6. Hydrolysis of L-alanyl-L-leucine (ALALEU1c), EC 3.4.11.23
   L-alanyl-L-leucine + H2O ⇌ L-alanine + L-leucine  (cytoplasm)
   Genes: g.241237.CDS.457 or g.241237.CDS.2152 or g.241237.CDS.1262 or g.241237.CDS.2546

7. Hydrolysis of L-alanyl-L-threonine (ALATHR1c), EC 3.4.11.23
   L-alanyl-L-threonine + H2O ⇌ L-alanine + L-threonine  (cytoplasm)
   Genes: g.241237.CDS.457 or g.241237.CDS.2152 or g.241237.CDS.1262 or g.241237.CDS.2546

8. Hydrolysis of L-methionyl-L-alanine (METALA1c), EC 3.4.11.23
   H2O + L-methionyl-L-alanine ⇌ L-alanine + L-methionine  (cytoplasm)
   Genes: g.241237.CDS.2152 or g.241237.CDS.457 or g.241237.CDS.1262 or g.241237.CDS.2546

9. Hydrolysis of Glycyl-L-methionine (GLYMET1c), EC 3.4.11.23
   Glycyl-L-methionine + H2O ⇌ Glycine + L-methionine  (cytoplasm)
   Genes: g.241237.CDS.457 or g.241237.CDS.2152 or g.241237.CDS.1262 or g.241237.CDS.2546

10. Hydrolysis of Glycyl-L-asparagine (GLYASN1c), EC 3.4.11.23
   Glycyl-L-asparagine + H2O ⇌ L-asparagine + Glycine  (cytoplasm)
   Genes: g.241237.CDS.457 or g.241237.CDS.2152 or g.241237.CDS.1262 or g.241237.CDS.2546

11. Hydrolysis of Glycyl-L-aspartate (GLYASP1c), EC 3.4.11.23
   Glycyl-L-aspartate + H2O ⇌ L-aspartate + Glycine  (cytoplasm)
   Genes: g.241237.CDS.457 or g.241237.CDS.2152 or g.241237.CDS.1262 or g.241237.CDS.2546

12. Hydrolysis of Glycyl-L-glutamine (GLYGLN1c), EC 3.4.11.23
   Glycyl-L-glutamine + H2O ⇌ L-glutamine + Glycine  (cytoplasm)
   Genes: g.241237.CDS.2152 or g.241237.CDS.457 or g.241237.CDS.1262 or g.241237.CDS.2546

13. Hydrolysis of Glycyl-L-glutamate (GLYGLU1c), EC 3.4.11.23
   Glycyl-L-glutamate + H2O ⇌ L-glutamate + Glycine  (cytoplasm)
   Genes: g.241237.CDS.2152 or g.241237.CDS.457 or g.241237.CDS.1262 or g.241237.CDS.2546

14. Hydrolysis of Glycylleucine (GLYLEUHYDROc), EC 3.4.11.2
   Glycylleucine + H2O ⇌ Glycine + L-leucine  (cytoplasm)
   Genes: g.241237.CDS.457 or g.241237.CDS.2152 or g.241237.CDS.1262 or g.241237.CDS.2546

15. Hydrolysis of Glycylphenylalanine (GLYPHEHYc), EC 3.4.11.2
   Glycylphenylalanine + H2O ⇌ Glycine + L-phenylalanine  (cytoplasm)
   Genes: g.241237.CDS.457 or g.241237.CDS.2152 or g.241237.CDS.1262 or g.241237.CDS.2546

16. Hydrolysis of Prolylglycine (GLYPROPRO1c), EC 3.4.13.18
   Glycylproline + H2O ⇌ Glycine + L-proline  (cytoplasm)
   Genes: g.241237.CDS.2152 or g.241237.CDS.457 or g.241237.CDS.1262 or g.241237.CDS.2546

17. Hydrolysis of Glycyl-L-tyrosine (GLYTYR1c), EC 3.4.11.23
   Glycyl-L-tyrosine + H2O ⇌ Glycine + L-tyrosine  (cytoplasm)
   Genes: g.241237.CDS.457 or g.241237.CDS.2152 or g.241237.CDS.1262 or g.241237.CDS.2546

18. Gly-Cys aminopeptidase (AMPTASEGC)
   Gly-Cys + H2O → L-cysteine + Glycine  (cytoplasm)
   Genes: g.241237.CDS.2152 or g.241237.CDS.457 or g.241237.CDS.1262 or g.241237.CDS.2546